# Fatty acid degradation - Blastochloris viridis
KEGG pathway bvr00071
Organism: Blastochloris viridis (Prokaryotes > Bacteria > Alphaproteobacteria > Blastochloris)
Derived from the reference map by orthology, which does not show that the pathway is active here.
Class: Metabolism > Lipid metabolism

[beta-Oxidation (module M00087, partly present)]
(1) Palmitoyl-CoA => trans-Hexadec-2-enoyl-CoA. Reaction R01279. No gene is listed for this step.
(2) trans-Hexadec-2-enoyl-CoA <=> (S)-3-Hydroxyhexadecanoyl-CoA. (S)-3-Hydroxyhexadecanoyl-CoA <=> trans-Hexadec-2-enoyl-CoA + H2O (R04738, EC 4.2.1.17). Catalysed by enoyl-CoA hydratase: BVIR_3181.
(3) (S)-3-Hydroxyhexadecanoyl-CoA <=> 3-Oxopalmitoyl-CoA. (S)-3-Hydroxyhexadecanoyl-CoA + NAD+ <=> 3-Oxopalmitoyl-CoA + NADH + H+ (R04737, EC 1.1.1.35). Catalysed by 3-hydroxyacyl-CoA dehydrogenase: BVIR_2156.
(4) 3-Oxopalmitoyl-CoA <=> Tetradecanoyl-CoA + Acetyl-CoA. Tetradecanoyl-CoA + Acetyl-CoA <=> CoA + 3-Oxopalmitoyl-CoA (R03991, EC 2.3.1.16). Catalysed by acetyl-CoA acyltransferase: BVIR_2157.
(5) Tetradecanoyl-CoA => trans-Tetradec-2-enoyl-CoA. Reaction R03990. No gene is listed for this step.
(6) trans-Tetradec-2-enoyl-CoA <=> (S)-3-Hydroxytetradecanoyl-CoA. (S)-3-Hydroxytetradecanoyl-CoA <=> trans-Tetradec-2-enoyl-CoA + H2O (R04740, EC 4.2.1.17). Catalysed by enoyl-CoA hydratase: BVIR_3181.
(7) (S)-3-Hydroxytetradecanoyl-CoA <=> 3-Oxotetradecanoyl-CoA. (S)-3-Hydroxytetradecanoyl-CoA + NAD+ <=> 3-Oxotetradecanoyl-CoA + NADH (R04739, EC 1.1.1.35). Catalysed by 3-hydroxyacyl-CoA dehydrogenase: BVIR_2156.
(8) 3-Oxotetradecanoyl-CoA <=> Lauroyl-CoA + Acetyl-CoA. Lauroyl-CoA + Acetyl-CoA <=> CoA + 3-Oxotetradecanoyl-CoA (R03858, EC 2.3.1.16). Catalysed by acetyl-CoA acyltransferase: BVIR_2157.
(9) Lauroyl-CoA => 2-trans-Dodecenoyl-CoA. Reaction R03857. No gene is listed for this step.
(10) 2-trans-Dodecenoyl-CoA <=> (S)-3-Hydroxydodecanoyl-CoA. (S)-3-Hydroxydodecanoyl-CoA <=> 2-trans-Dodecenoyl-CoA + H2O (R04170, EC 4.2.1.17). Catalysed by enoyl-CoA hydratase: BVIR_3181.
(11) (S)-3-Hydroxydodecanoyl-CoA <=> 3-Oxododecanoyl-CoA. (S)-3-Hydroxydodecanoyl-CoA + NAD+ <=> 3-Oxododecanoyl-CoA + NADH + H+ (R04741, EC 1.1.1.35). Catalysed by 3-hydroxyacyl-CoA dehydrogenase: BVIR_2156.
(12) 3-Oxododecanoyl-CoA <=> Decanoyl-CoA + Acetyl-CoA. Decanoyl-CoA + Acetyl-CoA <=> CoA + 3-Oxododecanoyl-CoA (R04742, EC 2.3.1.16). Catalysed by acetyl-CoA acyltransferase: BVIR_2157.
(13) Decanoyl-CoA => trans-Dec-2-enoyl-CoA. Reaction R04754. No gene is listed for this step.
(14) trans-Dec-2-enoyl-CoA <=> (S)-Hydroxydecanoyl-CoA. (S)-Hydroxydecanoyl-CoA <=> trans-Dec-2-enoyl-CoA + H2O (R04744, EC 4.2.1.17). Catalysed by enoyl-CoA hydratase: BVIR_3181.
(15) (S)-Hydroxydecanoyl-CoA <=> 3-Oxodecanoyl-CoA. (S)-Hydroxydecanoyl-CoA + NAD+ <=> 3-Oxodecanoyl-CoA + NADH + H+ (R04743, EC 1.1.1.35). Catalysed by 3-hydroxyacyl-CoA dehydrogenase: BVIR_2156.
(16) 3-Oxodecanoyl-CoA <=> Octanoyl-CoA + Acetyl-CoA. Octanoyl-CoA + Acetyl-CoA <=> CoA + 3-Oxodecanoyl-CoA (R03778, EC 2.3.1.16). Catalysed by acetyl-CoA acyltransferase: BVIR_2157.
(17) Octanoyl-CoA => trans-Oct-2-enoyl-CoA. Reaction R03777. No gene is listed for this step.
(18) trans-Oct-2-enoyl-CoA <=> (S)-3-Hydroxyoctanoyl-CoA. (S)-3-Hydroxyoctanoyl-CoA <=> trans-Oct-2-enoyl-CoA + H2O (R04746, EC 4.2.1.17). Catalysed by enoyl-CoA hydratase: BVIR_3181.
(19) (S)-3-Hydroxyoctanoyl-CoA <=> 3-Oxooctanoyl-CoA. (S)-3-Hydroxyoctanoyl-CoA + NAD+ <=> 3-Oxooctanoyl-CoA + NADH + H+ (R04745, EC 1.1.1.35). Catalysed by 3-hydroxyacyl-CoA dehydrogenase: BVIR_2156.
(20) 3-Oxooctanoyl-CoA <=> Hexanoyl-CoA + Acetyl-CoA. Hexanoyl-CoA + Acetyl-CoA <=> CoA + 3-Oxooctanoyl-CoA (R04747, EC 2.3.1.16). Catalysed by acetyl-CoA acyltransferase: BVIR_2157.
(21) Hexanoyl-CoA => trans-Hex-2-enoyl-CoA. Hexanoyl-CoA + FAD <=> trans-Hex-2-enoyl-CoA + FADH2 (R04751, EC 1.3.8.1). Catalysed by butyryl-CoA dehydrogenase: BVIR_370.
(22) trans-Hex-2-enoyl-CoA <=> (S)-Hydroxyhexanoyl-CoA. (S)-Hydroxyhexanoyl-CoA <=> trans-Hex-2-enoyl-CoA + H2O (R04749, EC 4.2.1.17). Catalysed by enoyl-CoA hydratase: BVIR_3181.
(23) (S)-Hydroxyhexanoyl-CoA <=> 3-Oxohexanoyl-CoA. (S)-Hydroxyhexanoyl-CoA + NAD+ <=> 3-Oxohexanoyl-CoA + NADH + H+ (R04748, EC 1.1.1.35). Catalysed by 3-hydroxyacyl-CoA dehydrogenase: BVIR_2156.
(24) 3-Oxohexanoyl-CoA <=> Butanoyl-CoA + Acetyl-CoA. Acetyl-CoA + Butanoyl-CoA <=> CoA + 3-Oxohexanoyl-CoA (R01177, EC 2.3.1.16, 2.3.1.9). Catalysed by acetyl-CoA C-acetyltransferase: BVIR_148, BVIR_1680, BVIR_1766, BVIR_372; acetyl-CoA acyltransferase: BVIR_2157.
(25) Butanoyl-CoA => Crotonoyl-CoA. Butanoyl-CoA + FAD <=> FADH2 + Crotonoyl-CoA (R01175, EC 1.3.8.1). Catalysed by butyryl-CoA dehydrogenase: BVIR_370.
(26) Crotonoyl-CoA <=> (S)-3-Hydroxybutanoyl-CoA. (S)-3-Hydroxybutanoyl-CoA <=> Crotonoyl-CoA + H2O (R03026, EC 4.2.1.17). Catalysed by enoyl-CoA hydratase: BVIR_3181.
(27) (S)-3-Hydroxybutanoyl-CoA <=> Acetoacetyl-CoA. (S)-3-Hydroxybutanoyl-CoA + NAD+ <=> Acetoacetyl-CoA + NADH + H+ (R01975, EC 1.1.1.35). Catalysed by 3-hydroxyacyl-CoA dehydrogenase: BVIR_2156.
(28) Acetoacetyl-CoA <=> Acetyl-CoA. 2 Acetyl-CoA <=> CoA + Acetoacetyl-CoA (R00238, EC 2.3.1.16, 2.3.1.9). Catalysed by acetyl-CoA C-acetyltransferase: BVIR_148, BVIR_1680, BVIR_1766, BVIR_372; acetyl-CoA acyltransferase: BVIR_2157.

[Further reactions]
Hexadecanoic acid <=> Palmitoyl-CoA. ATP + Hexadecanoic acid + CoA <=> AMP + Palmitoyl-CoA + Diphosphate (R01280, EC 6.2.1.3). Catalysed by long-chain-fatty-acid---CoA ligase: BVIR_2159, BVIR_706.
Acyl-carrier protein + Long-chain fatty acid <=> Long-chain acyl-[acyl-carrier protein]. ATP + Long-chain fatty acid + Acyl-carrier protein <=> AMP + Diphosphate + Long-chain acyl-[acyl-carrier protein] (R01406, EC 6.2.1.20). Catalysed by acyl-[acyl-carrier-protein]-phospholipid O-acyltransferase / long-chain-fatty-acid--[acyl-carrier-protein] ligase: BVIR_2325.
Glutaryl-CoA => Crotonoyl-CoA. Glutaryl-CoA + FAD <=> FADH2 + Crotonoyl-CoA + CO2 (R02487, EC 1.3.8.6). Catalysed by glutaryl-CoA dehydrogenase: BVIR_2124.
Primary alcohol <=> Aldehyde. Primary alcohol + NAD+ <=> Aldehyde + NADH + H+ (R00623, EC 1.1.1.1). Catalysed by alcohol dehydrogenase, propanol-preferring: BVIR_2327; alcohol dehydrogenase: BVIR_1130.
Oxidized rubredoxin => Reduced rubredoxin. 2 Reduced rubredoxin + NAD+ + H+ <=> 2 Oxidized rubredoxin + NADH (R02000, EC 1.18.1.3). Catalysed by 3-phenylpropionate/trans-cinnamate dioxygenase ferredoxin reductase component: BVIR_2618.

[Compounds on the reference map, across all species]
CoA; Acetyl-CoA; Aldehyde; Butanoyl-CoA; Palmitoyl-CoA; Fatty acid; Primary alcohol; Acyl-carrier protein; Hexadecanoic acid; Acetoacetyl-CoA; Reduced rubredoxin; Oxidized rubredoxin; Glutarate; Hexadecanal; Glutaryl-CoA; Long-chain fatty acid; 1-Hexadecanol; Crotonoyl-CoA; (S)-3-Hydroxybutanoyl-CoA; Alkane; Lauroyl-CoA; Octanoyl-CoA; Tetradecanoyl-CoA; L-Palmitoylcarnitine; 2-trans-Dodecenoyl-CoA; omega-Hydroxy fatty acid; (R)-3-Hydroxybutanoyl-CoA; alpha-Hydroxy fatty acid; (S)-3-Hydroxyhexadecanoyl-CoA; 3-Oxopalmitoyl-CoA; (S)-3-Hydroxytetradecanoyl-CoA; 3-Oxotetradecanoyl-CoA; (S)-3-Hydroxydodecanoyl-CoA; 3-Oxododecanoyl-CoA; (S)-Hydroxydecanoyl-CoA; 3-Oxodecanoyl-CoA; (S)-3-Hydroxyoctanoyl-CoA; 3-Oxooctanoyl-CoA; (S)-Hydroxyhexanoyl-CoA; 3-Oxohexanoyl-CoA; Hexanoyl-CoA; trans-Hex-2-enoyl-CoA; trans-Hexadec-2-enoyl-CoA; trans-Tetradec-2-enoyl-CoA; Decanoyl-CoA; trans-Dec-2-enoyl-CoA; trans-Oct-2-enoyl-CoA; trans,cis-Lauro-2,6-dienoyl-CoA; cis,cis-3,6-Dodecadienoyl-CoA; Long-chain acyl-[acyl-carrier protein]

[Modules complete in this genome]
beta-Oxidation, acyl-CoA synthesis (M00086)

[Related pathways]
Citrate cycle (TCA cycle); Fatty acid biosynthesis; Glycerolipid metabolism; Glyoxylate and dicarboxylate metabolism; Butanoate metabolism
